Organism: Physcomitrium patens
Source: MapMan bin assignment (MapMan store resource 542)

Genes assigned to this bin (2):
- pp3c2_22010v3.1
- pp3c1_15060v3.1

MapMan bin: Lipid metabolism > sphingolipid metabolism > sphingolipid phosphorylation > long-chain base phosphate metabolism > sphingoid long-chain base kinase (LCBK1)
Identifier: 5.4.5.3.1
Parent bin: Lipid metabolism > sphingolipid metabolism > sphingolipid phosphorylation > long-chain base phosphate metabolism
